# Sulfur relay system - Trichosporon asahii var. asahii
KEGG pathway tasa04122
Organism: Trichosporon asahii var. asahii (Eukaryotes > Fungi > Basidiomycetes > Tremellomycetes)
Genes are placed on KEGG's reference pathway by orthology. The organism may not use every step.
Class: Genetic Information Processing > Folding, sorting and degradation

Interactions and regulation (reference wiring, genes placed by orthology):
  Key: -> activation, -| inhibition, => induced expression, =| repressed expression, --- binding, -+- dissociation, ..> indirect effect, -/- lost interaction, ... state change.
  A1Q1_01453 [iscS] -> A1Q1_01591 [TST]
  A1Q1_01591 [TST] -> A1Q1_07813 [MOCS3]
  A1Q1_06642 [CTU1] -> A1Q1_02747 [CTU2]
  A1Q1_01453 [iscS] -> A1Q1_07813 [MOCS3]
  A1Q1_02864 [URM1] -> A1Q1_07813 [MOCS3]

Genes:
  A1Q1_01453: cysteine desulfhydrase [K04487; EC 2.8.1.7]
  A1Q1_01591: thiosulfate sulfurtransferase [K01011; EC 2.8.1.1, 2.8.1.2]
  A1Q1_02864: hypothetical protein [K12161]
  A1Q1_07813: putative activating enzyme URM1 [K11996; EC 2.7.7.80, 2.8.1.11]
  A1Q1_06642: hypothetical protein [K14168; EC 2.7.7.-]
  A1Q1_02747: hypothetical protein [K14169]
